Reproductive structure development

Organism: Triticum turgidum
Source: Plant Reactome R-TTU-9031669; GO: reproductive structure development (GO:0048608)

Inferred computationally, by protein orthology, from the curated rice pathway; names of forms and residue numbers follow that pathway's proteins.

Part of: Growth and developmental processes
Child pathways:
- Reproductive meristem phase change
- Flower development
- Inflorescence development
- Anther and pollen development
- Seed development

Members (sub-pathways included) (336): TRITD0Uv1G014440, TRITD0Uv1G099070, TRITD1Av1G029760, TRITD1Av1G033730, TRITD1Av1G036620, TRITD1Av1G036690, TRITD1Av1G053500, TRITD1Av1G080190, TRITD1Av1G095730, TRITD1Av1G099460, TRITD1Av1G113630, TRITD1Av1G124530, TRITD1Av1G130620, TRITD1Av1G130800, TRITD1Av1G159000, TRITD1Av1G186150, TRITD1Av1G195030, TRITD1Av1G199120, TRITD1Av1G202430, TRITD1Av1G205210, TRITD1Av1G211520, TRITD1Av1G213510, TRITD1Av1G220760, TRITD1Av1G222050, TRITD1Av1G231330, TRITD1Bv1G039170, TRITD1Bv1G042610, TRITD1Bv1G048330, TRITD1Bv1G048610, TRITD1Bv1G061960, TRITD1Bv1G086030, TRITD1Bv1G099930, TRITD1Bv1G102010, TRITD1Bv1G113350, TRITD1Bv1G120240, TRITD1Bv1G125760, TRITD1Bv1G144610, TRITD1Bv1G174580, TRITD1Bv1G185650, TRITD1Bv1G188910, TRITD1Bv1G193680, TRITD1Bv1G195110, TRITD1Bv1G210070, TRITD1Bv1G212940, TRITD1Bv1G218300, TRITD1Bv1G219480, TRITD1Bv1G229090, TRITD2Av1G019250, TRITD2Av1G019400, TRITD2Av1G025290, TRITD2Av1G033790, TRITD2Av1G065030, TRITD2Av1G086750, TRITD2Av1G096170, TRITD2Av1G138880, TRITD2Av1G147580, TRITD2Av1G172620, TRITD2Av1G189400, TRITD2Av1G189770, TRITD2Av1G200110, TRITD2Av1G216220, TRITD2Av1G254900, TRITD2Av1G261450, TRITD2Av1G268360, TRITD2Av1G270700, TRITD2Av1G275840, TRITD2Av1G284350, TRITD2Av1G294400, TRITD2Bv1G025510, TRITD2Bv1G032930, TRITD2Bv1G042830, TRITD2Bv1G078080, TRITD2Bv1G091850, TRITD2Bv1G096640, TRITD2Bv1G121430, TRITD2Bv1G128790, TRITD2Bv1G142790, TRITD2Bv1G154620, TRITD2Bv1G155490, TRITD2Bv1G163170, TRITD2Bv1G180300, TRITD2Bv1G184590, TRITD2Bv1G216170, TRITD2Bv1G224370, TRITD2Bv1G232020, TRITD2Bv1G233900, TRITD2Bv1G239650, TRITD2Bv1G242640, TRITD2Bv1G242830, TRITD2Bv1G251650, TRITD2Bv1G251950, TRITD2Bv1G263610, TRITD3Av1G014740, TRITD3Av1G033610, TRITD3Av1G037220, TRITD3Av1G051880, TRITD3Av1G065060, TRITD3Av1G080890, TRITD3Av1G145810, TRITD3Av1G148420, TRITD3Av1G150670, TRITD3Av1G155240, TRITD3Av1G164800, TRITD3Av1G174210, TRITD3Av1G179540, TRITD3Av1G188760, TRITD3Av1G205220, TRITD3Av1G207740, TRITD3Av1G221390, TRITD3Av1G242450, TRITD3Av1G246970, TRITD3Av1G250150, TRITD3Av1G252560, TRITD3Av1G269120, TRITD3Av1G269160, TRITD3Bv1G018540, TRITD3Bv1G042230, TRITD3Bv1G046120, TRITD3Bv1G056460, TRITD3Bv1G057480, TRITD3Bv1G070470, TRITD3Bv1G086210, TRITD3Bv1G130000, TRITD3Bv1G131630, TRITD3Bv1G133450, TRITD3Bv1G135500, TRITD3Bv1G142470, TRITD3Bv1G145360, TRITD3Bv1G154830, TRITD3Bv1G160430, TRITD3Bv1G172050, TRITD3Bv1G185860, TRITD3Bv1G187900, TRITD3Bv1G233970, TRITD3Bv1G239180, TRITD3Bv1G239410, TRITD3Bv1G241970, TRITD3Bv1G244910, TRITD3Bv1G262890, TRITD3Bv1G263440, TRITD3Bv1G263530, TRITD3Bv1G263560, TRITD3Bv1G263730, TRITD4Av1G006050, TRITD4Av1G006060, TRITD4Av1G036330, TRITD4Av1G039390, TRITD4Av1G051430, TRITD4Av1G051470, TRITD4Av1G061390, TRITD4Av1G067680, TRITD4Av1G096940, TRITD4Av1G126510, TRITD4Av1G146990, TRITD4Av1G151710, TRITD4Av1G158770, TRITD4Av1G184480, TRITD4Av1G187110, TRITD4Av1G188540, TRITD4Av1G192620, TRITD4Av1G193250, TRITD4Av1G200970, TRITD4Av1G215630, TRITD4Av1G220570, TRITD4Av1G243640, TRITD4Av1G248000, TRITD4Av1G258710, TRITD4Av1G261500, TRITD4Bv1G013050, TRITD4Bv1G013910, TRITD4Bv1G018090, TRITD4Bv1G019740, TRITD4Bv1G021030, TRITD4Bv1G048270, TRITD4Bv1G057140, TRITD4Bv1G068430, TRITD4Bv1G085890, TRITD4Bv1G108240, TRITD4Bv1G114780, TRITD4Bv1G125950, TRITD4Bv1G133940, TRITD4Bv1G167780, TRITD4Bv1G167790, TRITD4Bv1G175480, TRITD4Bv1G194510, TRITD4Bv1G196020, TRITD5Av1G006430, TRITD5Av1G013080, TRITD5Av1G021980, TRITD5Av1G027290, TRITD5Av1G054110, TRITD5Av1G055530, TRITD5Av1G056630, TRITD5Av1G123660, TRITD5Av1G129310, TRITD5Av1G130230, TRITD5Av1G131160, TRITD5Av1G159850, TRITD5Av1G165690, TRITD5Av1G200090, TRITD5Av1G201930, TRITD5Av1G204680, TRITD5Av1G213800, TRITD5Av1G224540, TRITD5Av1G230810, TRITD5Av1G231510, TRITD5Av1G235520, TRITD5Av1G245590, TRITD5Av1G246630, TRITD5Bv1G005310, TRITD5Bv1G010710, TRITD5Bv1G022380, TRITD5Bv1G033860, TRITD5Bv1G049100, TRITD5Bv1G050240, TRITD5Bv1G050940, TRITD5Bv1G101640, TRITD5Bv1G108060, TRITD5Bv1G109080, TRITD5Bv1G110200, TRITD5Bv1G127220, TRITD5Bv1G149940, TRITD5Bv1G157270, TRITD5Bv1G175990, TRITD5Bv1G195070, TRITD5Bv1G197020, TRITD5Bv1G200510, TRITD5Bv1G209730, TRITD5Bv1G223970, TRITD5Bv1G230020, TRITD5Bv1G230680, TRITD5Bv1G234940, TRITD5Bv1G239640, TRITD5Bv1G244580, TRITD6Av1G017480, TRITD6Av1G017530, TRITD6Av1G026910, TRITD6Av1G040660, TRITD6Av1G076230, TRITD6Av1G087940, TRITD6Av1G138000, TRITD6Av1G164980, TRITD6Av1G181020, TRITD6Av1G189220, TRITD6Av1G189560, TRITD6Av1G192960, TRITD6Av1G196880, TRITD6Av1G202670, TRITD6Av1G209430, TRITD6Av1G220090, TRITD6Bv1G024580, TRITD6Bv1G024850, TRITD6Bv1G024920, TRITD6Bv1G040360, TRITD6Bv1G041140, TRITD6Bv1G052970, TRITD6Bv1G086030, TRITD6Bv1G095210, TRITD6Bv1G150350, TRITD6Bv1G170540, TRITD6Bv1G179480, TRITD6Bv1G179870, TRITD6Bv1G184960, TRITD6Bv1G190610, TRITD6Bv1G197570, TRITD6Bv1G205920, TRITD6Bv1G213350, TRITD6Bv1G220670, TRITD7Av1G001670, TRITD7Av1G003700, TRITD7Av1G014330, TRITD7Av1G018110, TRITD7Av1G034430, TRITD7Av1G035470, TRITD7Av1G038350, TRITD7Av1G039520, TRITD7Av1G051530, TRITD7Av1G061960, TRITD7Av1G063180, TRITD7Av1G073610, TRITD7Av1G087890, TRITD7Av1G092250, TRITD7Av1G095990, TRITD7Av1G103100, TRITD7Av1G106560, TRITD7Av1G131980, TRITD7Av1G132020, TRITD7Av1G143200, TRITD7Av1G146530, TRITD7Av1G155440, TRITD7Av1G155670, TRITD7Av1G170400, TRITD7Av1G172390, TRITD7Av1G176250, TRITD7Av1G179440, TRITD7Av1G179890, TRITD7Av1G197420, TRITD7Av1G224400, TRITD7Av1G239120, TRITD7Av1G241930, TRITD7Av1G245930, TRITD7Av1G275430, TRITD7Av1G275440, TRITD7Bv1G004380, TRITD7Bv1G005840, TRITD7Bv1G010670, TRITD7Bv1G010770, TRITD7Bv1G013060, TRITD7Bv1G025920, TRITD7Bv1G038900, TRITD7Bv1G039810, TRITD7Bv1G049470, TRITD7Bv1G061930, TRITD7Bv1G064650, TRITD7Bv1G068230, TRITD7Bv1G077140, TRITD7Bv1G092890, TRITD7Bv1G093200, TRITD7Bv1G095380, TRITD7Bv1G106940, TRITD7Bv1G114870, TRITD7Bv1G114990, TRITD7Bv1G127930, TRITD7Bv1G129650, TRITD7Bv1G137990, TRITD7Bv1G140320, TRITD7Bv1G147990, TRITD7Bv1G174020, TRITD7Bv1G188290, TRITD7Bv1G190880, TRITD7Bv1G193150, TRITD7Bv1G194180, TRITD7Bv1G207660, TRITD7Bv1G229250, TRITD7Bv1G229260, TRITD7Bv1G229280